# Chlorocyclohexane and chlorobenzene degradation - Polynucleobacter paneuropaeus
KEGG pathway poh00361
Organism: Polynucleobacter paneuropaeus (Prokaryotes > Bacteria > Betaproteobacteria > Polynucleobacter)
Projected from a reference pathway through KEGG orthologs, so not all of it need apply to this organism.
Class: Metabolism > Xenobiotics biodegradation and metabolism

[Reactions]
- 2,5-Dichloro-carboxymethylenebut-2-en-4-olide => 2,5-Dichloro-4-oxohex-2-enedioate. 2,5-Dichloro-carboxymethylenebut-2-en-4-olide + H2O <=> 2,5-Dichloro-4-oxohex-2-enedioate (R06835, EC 3.1.1.45). Catalysed by carboxymethylenebutenolidase: DPM16_03555, DPM16_06475.
- Chloroacetic acid => Glycolate. Chloroacetic acid + H2O <=> Glycolate + Hydrochloric acid (R05287, EC 3.8.1.2). Catalysed by 2-haloacid dehalogenase: DPM16_01970, DPM16_06370.
- cis-2-Chloro-4-carboxymethylenebut-2-en-1,4-olide => 2-Chloromaleylacetate. cis-2-Chloro-4-carboxymethylenebut-2-en-1,4-olide + H2O <=> 2-Chloromaleylacetate (R05511, EC 3.1.1.45). Catalysed by carboxymethylenebutenolidase: DPM16_03555, DPM16_06475.
- trans-4-Carboxymethylenebut-2-en-4-olide => 2-Maleylacetate. trans-4-Carboxymethylenebut-2-en-4-olide + H2O <=> 2-Maleylacetate (R06838, EC 3.1.1.45). Catalysed by carboxymethylenebutenolidase: DPM16_03555, DPM16_06475.
- cis-4-Carboxymethylenebut-2-en-4-olide => 2-Maleylacetate. cis-4-Carboxymethylenebut-2-en-4-olide + H2O <=> 2-Maleylacetate (R03893, EC 3.1.1.45). Catalysed by carboxymethylenebutenolidase: DPM16_03555, DPM16_06475.
- Protoanemonin => cis-Acetylacrylate. Protoanemonin + H2O <=> cis-Acetylacrylate (R05510, EC 3.1.1.45). Catalysed by carboxymethylenebutenolidase: DPM16_03555, DPM16_06475.
- 2,3,5-Trichlorodienelactone => 2,3,5-Trichloromaleylacetate. 2,3,5-Trichlorodienelactone + H2O <=> 2,3,5-Trichloromaleylacetate (R09136, EC 3.1.1.45). Catalysed by carboxymethylenebutenolidase: DPM16_03555, DPM16_06475.
